5-aminolevulinate synthase, nonspecific, mitochondrial (Alas1, UniProt Q6P782)

Organism: Rattus norvegicus
EC: 2.3.1.37

Reactions catalysed
Glycine + Succinyl-CoA => 5-Aminolevulinic acid + Carbon dioxide
Glycine + Succinyl-CoA => 5-Aminolevulinic acid + Coenzyme A